Fatty acid biosynthesis in Kitasatospora cineracea

Class: Lipid metabolism. Proteins placed by automatic annotation (unreviewed entries).

Member: beta-ketoacyl-[acyl-carrier-protein] synthase III (EC 2.3.1.180). Genes: fabH (EDD38_6790, A0A3N4R8V9), fabH (EDD38_2478, A0A3N4S048), fabH (EDD38_3205, A0A3N4SEI2)
  malonyl-[ACP] + acetyl-CoA + H(+) = 3-oxobutanoyl-[ACP] + CO2 + CoA [RHEA:12080]
Member: 3-oxoacyl-[acyl-carrier-protein] reductase (EC 1.1.1.100). Genes: EDD38_0237 (A0A3N4RF82)
  a (3R)-hydroxyacyl-[ACP] + NADP(+) = a 3-oxoacyl-[ACP] + NADPH + H(+) [RHEA:17397]
Member: beta-ketoacyl-[acyl-carrier-protein] synthase I (EC 2.3.1.41); beta-ketoacyl-[acyl-carrier-protein] synthase II (EC 2.3.1.179). Genes: EDD38_6467 (A0A3N4R7Z2), EDD38_3203 (A0A3N4RN85)
  a fatty acyl-[ACP] + malonyl-[ACP] + H(+) = a 3-oxoacyl-[ACP] + holo-[ACP] + CO2 [RHEA:22836]
  (9Z)-hexadecenoyl-[ACP] + malonyl-[ACP] + H(+) = 3-oxo-(11Z)-octadecenoyl-[ACP] + holo-[ACP] + CO2 [RHEA:55040]
Other members. Genes: EDD38_6883 (A0A3N4R8A9), acpP (EDD38_3204, A0A3N4RND5)
